Urate degradation in Loktanella salsilacus

Class: Purine metabolism. Proteins placed by automatic annotation (unreviewed entries).

Other members. Genes: SAMN04488004_10840 (A0A1I4F143)
